Galactose metabolism in Oceanobacillus timonensis Marseille P3532
Subsystem of EMBL GEMs Oceanobacillus timonensis Marseille P3532, a genome-scale metabolic model of Oceanobacillus timonensis Marseille P3532. It holds 3 reactions and 1 gene.
The model file names no subsystems; reactions are grouped by the subsystem or pathway that their identifiers have in BiGG, VMH, KEGG or MetaCyc, so a group may be only a fragment of its pathway.

- Alpha-D-Galactose 1-phosphate + H+ + UTP <-> Diphosphate + UDPgalactose in the cytosol. Galactose 1 phosphate uridylyltransferase (EC 2.7.7.64), encoded by WP_080872663.1.
- H2O + Tryptophanyl-beta-D-glucuronide -> D-Glucuronate + H+ + L-Tryptophan in the cytosol. Beta-glucuronidase (tryptophanyl), no gene assigned.
- L-Tryptophan + UDP-D-glucuronate <-> UDP + Tryptophanyl-beta-D-glucuronide in the cytosol. Glucuronosyltransferase (tryptophanyl), no gene assigned.